Organism: Bacillus fungorum. Proteins placed by automatic annotation (unreviewed entries).

Member: purine-nucleoside phosphorylase (EC 2.4.2.1). Genes: CO726_01620 (A0A2G6QJR7)
  a purine 2'-deoxy-D-ribonucleoside + phosphate = a purine nucleobase + 2-deoxy-alpha-D-ribose 1-phosphate [RHEA:36431]

Pathway: purine nucleoside salvage (purine metabolism) in Bacillus fungorum.
